Pathway: Valine, leucine and isoleucine biosynthesis - Astur gentilis (Northern goshawk)
KEGG pathway agen00290
Organism: Astur gentilis (Northern goshawk) (Eukaryotes > Animals > Birds > Accipitriformes)
Projected from a reference pathway through KEGG orthologs, so not all of it need apply to this organism.
Only part of this genome's gene assignments is listed here.
Class: Metabolism > Amino acid metabolism

Reactions
  3-Methyl-2-oxobutanoic acid => L-Valine. L-Valine + 2-Oxoglutarate <=> 3-Methyl-2-oxobutanoic acid + L-Glutamate (R01214, EC 2.6.1.42). Catalysed by branched-chain amino acid aminotransferase: 126034867, BCAT1 (126048054).
  (S)-3-Methyl-2-oxopentanoic acid => L-Isoleucine. L-Isoleucine + 2-Oxoglutarate <=> (S)-3-Methyl-2-oxopentanoic acid + L-Glutamate (R02199, EC 2.6.1.42). Catalysed by branched-chain amino acid aminotransferase: 126034867, BCAT1.
  L-Threonine => 2-Oxobutanoate. L-Threonine <=> 2-Oxobutanoate + Ammonia (R00996, EC 4.3.1.19). Catalysed by threonine dehydratase: 126042566; L-serine/L-threonine ammonia-lyase: SDSL (126040715).
  L-Leucine <=> 4-Methyl-2-oxopentanoate. L-Leucine + 2-Oxoglutarate <=> 4-Methyl-2-oxopentanoate + L-Glutamate (R01090, EC 2.6.1.42). Catalysed by branched-chain amino acid aminotransferase: 126034867, BCAT1.
